Organism: Trueperella bialowiezensis. Proteins placed by automatic annotation (unreviewed entries).

Other members. Genes: efp (NCTC13354_00129, A0A3S4X4F4)

Pathway: polypeptide chain elongation (protein biosynthesis) in Trueperella bialowiezensis.
